A KEGG organism pathway
Organism: Nitratireductor thuwali (Prokaryotes > Bacteria > Alphaproteobacteria > Nitratireductor)
Genes are placed on KEGG's reference pathway by orthology. The organism may not use every step.

## Reaction sequence 1 (genes listed for only part of it)
Step 1: Pyruvate => (R)-2-Methylmalate. Reaction R07399. No gene is listed for this step.
Step 2: (R)-2-Methylmalate <=> 2-Methylmaleate. (R)-2-Methylmalate <=> 2-Methylmaleate + H2O (R03896, EC 4.2.1.35). Catalysed by 3-isopropylmalate/(R)-2-methylmalate dehydratase large subunit: leuC1 (NTH_01954); 3-isopropylmalate/(R)-2-methylmalate dehydratase small subunit: leuD (NTH_02029).
Step 3: 2-Methylmaleate <=> D-erythro-3-Methylmalate. 2-Methylmaleate + H2O <=> D-erythro-3-Methylmalate (R03898, EC 4.2.1.35). Catalysed by 3-isopropylmalate/(R)-2-methylmalate dehydratase large subunit: leuC1; 3-isopropylmalate/(R)-2-methylmalate dehydratase small subunit: leuD.
Step 4: D-erythro-3-Methylmalate <=> 2-Oxobutanoate. 2-Oxobutanoate + CO2 + NADH + H+ <=> D-erythro-3-Methylmalate + NAD+ (R00994, EC 1.1.1.85). Catalysed by 3-isopropylmalate dehydrogenase: leuB (NTH_02027).

## Further reactions
Pyruvate => Parapyruvate. Parapyruvate <=> 2 Pyruvate (R00008, EC 4.1.3.17). Catalysed by 4-hydroxy-4-methyl-2-oxoglutarate aldolase: galC (NTH_01142).
Pyruvate => (S)-2-Acetolactate. (S)-2-Acetolactate + CO2 <=> 2 Pyruvate (R00226, EC 2.2.1.6). Catalysed by acetolactate synthase I/II/III large subunit: ilvI (NTH_00532), ilvG (NTH_00618), ilvX (NTH_00947), alsS (NTH_01512), ilvB (NTH_02663); acetolactate synthase I/III small subunit: ilvH (NTH_00531).
Itaconate <=> Itaconyl-CoA. ATP + Itaconate + CoA <=> ADP + Orthophosphate + Itaconyl-CoA (R02404, EC 6.2.1.5). Catalysed by succinyl-CoA synthetase alpha subunit: sucD_1 (NTH_00119), sucD_2 (NTH_00129), sucD_3 (NTH_01768); succinyl-CoA synthetase beta subunit: sucC_1 (NTH_00120), sucC_2 (NTH_00128), sucC_3 (NTH_01766).
Itaconyl-CoA <=> Itaconate. Succinyl-CoA + Itaconate <=> Succinate + Itaconyl-CoA (R02407, EC 2.8.3.-). Catalysed by itaconate CoA-transferase: uctC_5 (NTH_04430).
(S)-2-Methylmalate <=> (3S)-Citramalyl-CoA. Succinyl-CoA + (S)-2-Methylmalate <=> Succinate + (3S)-Citramalyl-CoA (R03154, EC 2.8.3.22). Catalysed by itaconate CoA-transferase: uctC_5.

Name of this pathway: C5-Branched dibasic acid metabolism - Nitratireductor thuwali
KEGG pathway ntu00660
Class: Metabolism > Carbohydrate metabolism
